Organism: Eucalyptus grandis
Source: MapMan bin assignment (PLAZA 5.0)

Genes assigned to this bin (9):
- Eucgr.B02699
- Eucgr.H02591
- LOC104414259 (receptor-like kinase TMK4)
- LOC104414265 (receptor-like kinase TMK4)
- LOC104417058 (receptor-like kinase TMK4)
- LOC104421346 (receptor-like kinase TMK3)
- LOC104422187 (receptor protein kinase TMK1)
- LOC104447007 (receptor protein kinase TMK1)
- LOC104455995 (receptor-like kinase TMK4)

MapMan bin: Protein modification > phosphorylation > TKL protein kinase superfamily > protein kinase (LRR-IX)
Identifier: 18.4.1.9
Parent bin: Protein modification > phosphorylation > TKL protein kinase superfamily
